# Arginine biosynthesis - Thiocystis violascens
KEGG pathway tvi00220
Organism: Thiocystis violascens (Prokaryotes > Bacteria > other Gammaproteobacteria > Thiocystis)
The steps and any description are KEGG's general ones. This genome's genes are matched to them by orthology.
Class: Metabolism > Amino acid metabolism

Ornithine biosynthesis, glutamate => ornithine (module M00028, complete in this genome)
Step 1: L-Glutamate => N-Acetyl-L-glutamate. Acetyl-CoA + L-Glutamate <=> CoA + N-Acetyl-L-glutamate (R00259, EC 2.3.1.1). Catalysed by glutamate N-acetyltransferase / amino-acid N-acetyltransferase: Thivi_2308; amino-acid N-acetyltransferase: Thivi_3577.
Step 2: N-Acetyl-L-glutamate => N-Acetyl-L-glutamate 5-phosphate. ATP + N-Acetyl-L-glutamate <=> ADP + N-Acetyl-L-glutamate 5-phosphate (R02649, EC 2.7.2.8). Catalysed by acetylglutamate kinase: Thivi_2715.
Step 3: N-Acetyl-L-glutamate 5-phosphate => N-Acetyl-L-glutamate 5-semialdehyde. N-Acetyl-L-glutamate 5-semialdehyde + Orthophosphate + NADP+ <=> N-Acetyl-L-glutamate 5-phosphate + NADPH + H+ (R03443, EC 1.2.1.38). Catalysed by N-acetyl-gamma-glutamyl-phosphate reductase: Thivi_3082.
Step 4: N-Acetyl-L-glutamate 5-semialdehyde => N-Acetylornithine. N-Acetylornithine + 2-Oxoglutarate <=> N-Acetyl-L-glutamate 5-semialdehyde + L-Glutamate (R02283, EC 2.6.1.11). Catalysed by acetylornithine/N-succinyldiaminopimelate aminotransferase: Thivi_1869.
Step 5: N-Acetylornithine => L-Ornithine. N-Acetylornithine + H2O <=> Acetate + L-Ornithine (R00669, EC 3.5.1.16). Catalysed by acetylornithine deacetylase: Thivi_2217. Alternatively: N-Acetylornithine + L-Glutamate <=> L-Ornithine + N-Acetyl-L-glutamate (R02282, EC 2.3.1.35). Catalysed by glutamate N-acetyltransferase / amino-acid N-acetyltransferase: Thivi_2308.

Arginine biosynthesis, ornithine => arginine (module M00844, complete in this genome)
Step 1: Carbamoyl phosphate + L-Ornithine => L-Citrulline. Carbamoyl phosphate + L-Ornithine <=> Orthophosphate + L-Citrulline (R01398, EC 2.1.3.3). Catalysed by ornithine carbamoyltransferase: Thivi_1870.
Step 2: L-Citrulline + L-Aspartate => N-(L-Arginino)succinate. ATP + L-Citrulline + L-Aspartate <=> AMP + Diphosphate + N-(L-Arginino)succinate (R01954, EC 6.3.4.5). Catalysed by argininosuccinate synthase: Thivi_2666.
Step 3: N-(L-Arginino)succinate => L-Arginine + Fumarate. N-(L-Arginino)succinate <=> Fumarate + L-Arginine (R01086, EC 4.3.2.1). Catalysed by argininosuccinate lyase: Thivi_2221.

Ornithine-ammonia cycle (module M00978, partly present)
Step 1: Ammonia => L-Glutamine. ATP + L-Glutamate + Ammonia <=> ADP + Orthophosphate + L-Glutamine (R00253, EC 6.3.1.2). Catalysed by glutamine synthetase: Thivi_2797.
Step 2: L-Glutamine => Carbamoyl phosphate. 2 ATP + L-Glutamine + HCO3- + H2O <=> 2 ADP + Orthophosphate + L-Glutamate + Carbamoyl phosphate (R00575, EC 6.3.5.5). Catalysed by carbamoyl-phosphate synthase large subunit: Thivi_1769; carbamoyl-phosphate synthase small subunit: Thivi_1770.
Step 3: Carbamoyl phosphate => L-Citrulline. Reaction R01398 (Thivi_1870), as in step 1 of module M00844.
Step 4: L-Citrulline => N-(L-Arginino)succinate. Reaction R01954 (Thivi_2666), as in step 2 of module M00844.
Step 5: N-(L-Arginino)succinate => L-Arginine. Reaction R01086 (Thivi_2221), as in step 3 of module M00844.
Step 6: L-Arginine => CO2 + Ammonia. Reaction R13308. No gene is listed for this step.

Further reactions
N-Acetyl-L-citrulline => L-Citrulline. N-Acetyl-L-citrulline + H2O <=> Acetate + L-Citrulline (R09107, EC 3.5.1.16). Catalysed by acetylornithine deacetylase: Thivi_2217.
L-Arginine <=> L-Citrulline. L-Arginine + H2O <=> L-Citrulline + Ammonia (R00552, EC 3.5.3.6). Catalysed by arginine deiminase: Thivi_1392.
L-Glutamine => Ammonia. L-Glutamine + H2O <=> L-Glutamate + Ammonia (R00256, EC 3.5.1.2, 6.3.5.5). Catalysed by glutaminase: Thivi_1403; carbamoyl-phosphate synthase large subunit: Thivi_1769; carbamoyl-phosphate synthase small subunit: Thivi_1770.
Urea => Ammonia + HCO3-. Urea + 2 H2O <=> HCO3- + 2 Ammonia (R13420, EC 3.5.1.5). Catalysed by urease subunit alpha: Thivi_2083; urease subunit beta: Thivi_2084; urease subunit gamma: Thivi_2085.
2-Oxoglutarate => L-Glutamate. L-Aspartate + 2-Oxoglutarate <=> Oxaloacetate + L-Glutamate (R00355, EC 2.6.1.1). Catalysed by aspartate aminotransferase: Thivi_2619.

Modules complete in this genome
Ornithine biosynthesis, glutamate => ornithine (M00028)
Arginine biosynthesis, ornithine => arginine (M00844)
